CDP-diacylglycerol biosynthesis in Equus asinus

Class: Phospholipid metabolism. Proteins placed by automatic annotation (unreviewed entries).

Sub-pathway: CDP-diacylglycerol from sn-glycerol 3-phosphate
Step 1 of 3: glycerol-3-phosphate 1-O-acyltransferase (EC 2.3.1.15). Genes: GPAM (A0A8C4M8L5)
  sn-glycerol 3-phosphate + an acyl-CoA = a 1-acyl-sn-glycero-3-phosphate + CoA [RHEA:15325]
  sn-glycerol 3-phosphate + hexadecanoyl-CoA = 1-hexadecanoyl-sn-glycero-3-phosphate + CoA [RHEA:35723]
  sn-glycerol 3-phosphate + (9Z)-octadecenoyl-CoA = 1-(9Z-octadecenoyl)-sn-glycero-3-phosphate + CoA [RHEA:37199]
  (9Z,12Z)-octadecadienoyl-CoA + sn-glycerol 3-phosphate = 1-(9Z,12Z)-octadecadienoyl-sn-glycero-3-phosphate + CoA [RHEA:37203]
  dodecanoyl-CoA + sn-glycerol 3-phosphate = 1-dodecanoyl-sn-glycerol 3-phosphate + CoA [RHEA:35727]
  sn-glycerol 3-phosphate + octadecanoyl-CoA = 1-octadecanoyl-sn-glycero-3-phosphate + CoA [RHEA:37195]
  1-acyl-sn-glycero-3-phospho-(1'-sn-glycerol) + an acyl-CoA = a 1,2-diacyl-sn-glycero-3-phospho-(1'-sn-glycerol) + CoA [RHEA:33203]
Step 3 of 3: phosphatidate cytidylyltransferase (EC 2.7.7.41). Genes: TAMM41 (A0A8C4M6C9)
  a 1,2-diacyl-sn-glycero-3-phosphate + CTP + H(+) = a CDP-1,2-diacyl-sn-glycerol + diphosphate [RHEA:16229]
Step 3 of 3: phosphatidate cytidylyltransferase (EC 2.7.7.41). Genes: CDS2 (A0A8C4L0A6)
  a 1,2-diacyl-sn-glycero-3-phosphate + CTP + H(+) = a CDP-1,2-diacyl-sn-glycerol + diphosphate [RHEA:16229]
  1-hexadecanoyl-2-(5Z,8Z,11Z,14Z-eicosatetraenoyl)-sn-glycero-3-phosphate + CTP + H(+) = 1-hexadecanoyl-2-(5Z,8Z,11Z,14Z-eicosatetraenoyl)-sn-glycero-3-cytidine-5'-diphosphate + diphosphate [RHEA:45652]
  1-octadecanoyl-2-(4Z,7Z,10Z,13Z,16Z,19Z-docosahexaenoyl)-sn-glycero-3-phosphate + CTP + H(+) = 1-octadecanoyl-2-(4Z,7Z,10Z,13Z,16Z,19Z-docosahexaenoyl)-sn-glycero-3-cytidine-5'-diphosphate + diphosphate [RHEA:45668]
  1-octadecanoyl-2-(9Z-octadecenoyl)-sn-glycero-3-phosphate + CTP + H(+) = 1-octadecanoyl-2-(9Z-octadecenoyl)-sn-glycero-3-cytidine-5'-diphosphate + diphosphate [RHEA:45664]
  1,2-di-(9Z-octadecenoyl)-sn-glycero-3-phosphate + CTP + H(+) = 1,2-di-(9Z-octadecenoyl)-sn-glycero-3-cytidine-5'-diphosphate + diphosphate [RHEA:45676]
  1,2-di-(9Z,12Z-octadecadienoyl)-sn-glycero-3-phosphate + CTP + H(+) = 1,2-di-(9Z,12Z-octadecadienoyl)-sn-glycero-3-cytidine-5'-diphosphate + diphosphate [RHEA:45672]
  1-octadecanoyl-2-(9Z,12Z-octadecadienoyl)-sn-glycero-3-phosphate + CTP + H(+) = 1-octadecanoyl-2-(9Z,12Z-octadecadienoyl)-sn-glycero-3-cytidine-5'-diphosphate + diphosphate [RHEA:45660]
  1-octadecanoyl-2-(5Z,8Z,11Z,14Z-eicosatetraenoyl)-sn-glycero-3-phosphate + CTP + H(+) = 1-octadecanoyl-2-(5Z,8Z,11Z,14Z-eicosatetraenoyl)-sn-glycero-3-cytidine-5'-diphosphate + diphosphate [RHEA:45648]
  1,2-di-(5Z,8Z,11Z,14Z)-eicosatetraenoyl-sn-glycero-3-phosphate + CTP + H(+) = 1,2-di-(5Z,8Z,11Z,14Z-eicosatetraenoyl)-sn-glycero-3-cytidine-5'-diphosphate + diphosphate [RHEA:45656]
Step 3 of 3: phosphatidate cytidylyltransferase (EC 2.7.7.41). Genes: CDS1 (A0A8C4M976)
  a 1,2-diacyl-sn-glycero-3-phosphate + CTP + H(+) = a CDP-1,2-diacyl-sn-glycerol + diphosphate [RHEA:16229]
  1-hexadecanoyl-2-(5Z,8Z,11Z,14Z-eicosatetraenoyl)-sn-glycero-3-phosphate + CTP + H(+) = 1-hexadecanoyl-2-(5Z,8Z,11Z,14Z-eicosatetraenoyl)-sn-glycero-3-cytidine-5'-diphosphate + diphosphate [RHEA:45652]
  1,2-di-(9Z-octadecenoyl)-sn-glycero-3-phosphate + CTP + H(+) = 1,2-di-(9Z-octadecenoyl)-sn-glycero-3-cytidine-5'-diphosphate + diphosphate [RHEA:45676]
  1,2-di-(9Z,12Z-octadecadienoyl)-sn-glycero-3-phosphate + CTP + H(+) = 1,2-di-(9Z,12Z-octadecadienoyl)-sn-glycero-3-cytidine-5'-diphosphate + diphosphate [RHEA:45672]
  1-octadecanoyl-2-(9Z-octadecenoyl)-sn-glycero-3-phosphate + CTP + H(+) = 1-octadecanoyl-2-(9Z-octadecenoyl)-sn-glycero-3-cytidine-5'-diphosphate + diphosphate [RHEA:45664]
  1-octadecanoyl-2-(4Z,7Z,10Z,13Z,16Z,19Z-docosahexaenoyl)-sn-glycero-3-phosphate + CTP + H(+) = 1-octadecanoyl-2-(4Z,7Z,10Z,13Z,16Z,19Z-docosahexaenoyl)-sn-glycero-3-cytidine-5'-diphosphate + diphosphate [RHEA:45668]
  1-octadecanoyl-2-(5Z,8Z,11Z,14Z-eicosatetraenoyl)-sn-glycero-3-phosphate + CTP + H(+) = 1-octadecanoyl-2-(5Z,8Z,11Z,14Z-eicosatetraenoyl)-sn-glycero-3-cytidine-5'-diphosphate + diphosphate [RHEA:45648]
  1-octadecanoyl-2-(9Z,12Z-octadecadienoyl)-sn-glycero-3-phosphate + CTP + H(+) = 1-octadecanoyl-2-(9Z,12Z-octadecadienoyl)-sn-glycero-3-cytidine-5'-diphosphate + diphosphate [RHEA:45660]
  1,2-di-(5Z,8Z,11Z,14Z)-eicosatetraenoyl-sn-glycero-3-phosphate + CTP + H(+) = 1,2-di-(5Z,8Z,11Z,14Z-eicosatetraenoyl)-sn-glycero-3-cytidine-5'-diphosphate + diphosphate [RHEA:45656]
Step 3 of 3: phosphatidate cytidylyltransferase (EC 2.7.7.41). Genes: CDS2 (A0A8C4L2D5)
  a 1,2-diacyl-sn-glycero-3-phosphate + CTP + H(+) = a CDP-1,2-diacyl-sn-glycerol + diphosphate [RHEA:16229]
  1,2-di-(9Z-octadecenoyl)-sn-glycero-3-phosphate + CTP + H(+) = 1,2-di-(9Z-octadecenoyl)-sn-glycero-3-cytidine-5'-diphosphate + diphosphate [RHEA:45676]
  1-hexadecanoyl-2-(5Z,8Z,11Z,14Z-eicosatetraenoyl)-sn-glycero-3-phosphate + CTP + H(+) = 1-hexadecanoyl-2-(5Z,8Z,11Z,14Z-eicosatetraenoyl)-sn-glycero-3-cytidine-5'-diphosphate + diphosphate [RHEA:45652]
  1-octadecanoyl-2-(4Z,7Z,10Z,13Z,16Z,19Z-docosahexaenoyl)-sn-glycero-3-phosphate + CTP + H(+) = 1-octadecanoyl-2-(4Z,7Z,10Z,13Z,16Z,19Z-docosahexaenoyl)-sn-glycero-3-cytidine-5'-diphosphate + diphosphate [RHEA:45668]
  1-octadecanoyl-2-(5Z,8Z,11Z,14Z-eicosatetraenoyl)-sn-glycero-3-phosphate + CTP + H(+) = 1-octadecanoyl-2-(5Z,8Z,11Z,14Z-eicosatetraenoyl)-sn-glycero-3-cytidine-5'-diphosphate + diphosphate [RHEA:45648]
  1-octadecanoyl-2-(9Z,12Z-octadecadienoyl)-sn-glycero-3-phosphate + CTP + H(+) = 1-octadecanoyl-2-(9Z,12Z-octadecadienoyl)-sn-glycero-3-cytidine-5'-diphosphate + diphosphate [RHEA:45660]
  1-octadecanoyl-2-(9Z-octadecenoyl)-sn-glycero-3-phosphate + CTP + H(+) = 1-octadecanoyl-2-(9Z-octadecenoyl)-sn-glycero-3-cytidine-5'-diphosphate + diphosphate [RHEA:45664]
  1,2-di-(5Z,8Z,11Z,14Z)-eicosatetraenoyl-sn-glycero-3-phosphate + CTP + H(+) = 1,2-di-(5Z,8Z,11Z,14Z-eicosatetraenoyl)-sn-glycero-3-cytidine-5'-diphosphate + diphosphate [RHEA:45656]
  1,2-di-(9Z,12Z-octadecadienoyl)-sn-glycero-3-phosphate + CTP + H(+) = 1,2-di-(9Z,12Z-octadecadienoyl)-sn-glycero-3-cytidine-5'-diphosphate + diphosphate [RHEA:45672]
